# Carbohydrate metabolism > sucrose metabolism > biosynthesis > sucrose-phosphate synthase

Organism: Zea mays
Source: MapMan bin assignment (MapMan store resource 537)

Genes assigned to this bin (7):
- LOC100275248 (uncharacterized LOC100275248)
- LOC100384028 (uncharacterized LOC100384028)
- LOC103626734 (probable sucrose-phosphate synthase 2)
- LOC542711 (sucrose phosphate synthase 1)
- LOC100501516 (probable sucrose-phosphate synthase 5)
- LOC100384650 (uncharacterized LOC100384650)
- LOC103650849 (sucrose-phosphate synthase-like)

Identifier: 3.1.2.7
Parent bin: Carbohydrate metabolism > sucrose metabolism > biosynthesis
